IMP biosynthesis via de novo pathway in Streptococcus urinalis 2285-97

Class: Purine metabolism. Proteins placed by automatic annotation (unreviewed entries).

Sub-pathway: IMP from 5-formamido-1-(5-phospho-D-ribosyl)imidazole-4-carboxamide
Step 1 of 1: IMP cyclohydrolase (EC 3.5.4.10); phosphoribosylaminoimidazolecarboxamide formyltransferase (EC 2.1.2.3). Genes: purH (STRUR_2259, G5KFJ2)
  IMP + H2O = 5-formamido-1-(5-phospho-D-ribosyl)imidazole-4-carboxamide [RHEA:18445]
  (6R)-10-formyltetrahydrofolate + 5-amino-1-(5-phospho-beta-D-ribosyl)imidazole-4-carboxamide = 5-formamido-1-(5-phospho-D-ribosyl)imidazole-4-carboxamide + (6S)-5,6,7,8-tetrahydrofolate [RHEA:22192]

Sub-pathway: N(1)-(5-phospho-D-ribosyl)glycinamide from 5-phospho-alpha-D-ribose 1-diphosphate
Step 1 of 2: amidophosphoribosyltransferase (EC 2.4.2.14). Genes: purF (STRUR_2262, G5KFJ5)
  5-phospho-beta-D-ribosylamine + L-glutamate + diphosphate = 5-phospho-alpha-D-ribose 1-diphosphate + L-glutamine + H2O [RHEA:14905]
Step 2 of 2: phosphoribosylamine--glycine ligase (EC 6.3.4.13). Genes: purD (STRUR_2258, G5KFJ1)
  5-phospho-beta-D-ribosylamine + glycine + ATP = N(1)-(5-phospho-beta-D-ribosyl)glycinamide + ADP + phosphate + H(+) [RHEA:17453]

Sub-pathway: N(2)-formyl-N(1)-(5-phospho-D-ribosyl)glycinamide from N(1)-(5-phospho-D-ribosyl)glycinamide (10-formyl THF route)
Step 1 of 1: phosphoribosylglycinamide formyltransferase 1 (EC 2.1.2.2). Genes: purN (STRUR_2260, G5KFJ3)
  N(1)-(5-phospho-beta-D-ribosyl)glycinamide + (6R)-10-formyltetrahydrofolate = N(2)-formyl-N(1)-(5-phospho-beta-D-ribosyl)glycinamide + (6S)-5,6,7,8-tetrahydrofolate + H(+) [RHEA:15053]

Sub-pathway: 5-amino-1-(5-phospho-D-ribosyl)imidazole from N(2)-formyl-N(1)-(5-phospho-D-ribosyl)glycinamide
Step 2 of 2: phosphoribosylformylglycinamidine cyclo-ligase (EC 6.3.3.1). Genes: purM (STRUR_2261, G5KFJ4)
  2-formamido-N(1)-(5-O-phospho-beta-D-ribosyl)acetamidine + ATP = 5-amino-1-(5-phospho-beta-D-ribosyl)imidazole + ADP + phosphate + H(+) [RHEA:23032]

Sub-pathway: 5-amino-1-(5-phospho-D-ribosyl)imidazole-4-carboxylate from 5-amino-1-(5-phospho-D-ribosyl)imidazole (N5-CAIR route)
Step 1 of 2: 5-(carboxyamino)imidazole ribonucleotide synthase (EC 6.3.4.18). Genes: purK (STRUR_2256, G5KFI9)
  5-amino-1-(5-phospho-beta-D-ribosyl)imidazole + hydrogencarbonate + ATP = 5-carboxyamino-1-(5-phospho-D-ribosyl)imidazole + ADP + phosphate + 2 H(+) [RHEA:19317]
Step 2 of 2: 5-(carboxyamino)imidazole ribonucleotide mutase (EC 5.4.99.18). Genes: purE (STRUR_2257, G5KFJ0)
  5-carboxyamino-1-(5-phospho-D-ribosyl)imidazole + H(+) = 5-amino-1-(5-phospho-D-ribosyl)imidazole-4-carboxylate [RHEA:13193]

Sub-pathway: 5-amino-1-(5-phospho-D-ribosyl)imidazole-4-carboxamide from 5-amino-1-(5-phospho-D-ribosyl)imidazole-4-carboxylate
Step 1 of 2: phosphoribosylaminoimidazolesuccinocarboxamide synthase (EC 6.3.2.6). Genes: purC (STRUR_2264, G5KFJ7)
  5-amino-1-(5-phospho-D-ribosyl)imidazole-4-carboxylate + L-aspartate + ATP = (2S)-2-[5-amino-1-(5-phospho-beta-D-ribosyl)imidazole-4-carboxamido]succinate + ADP + phosphate + 2 H(+) [RHEA:22628]
Step 2 of 2: adenylosuccinate lyase (EC 4.3.2.2). Genes: STRUR_2254 (G5KFI6)
  N(6)-(1,2-dicarboxyethyl)-AMP = fumarate + AMP [RHEA:16853]
  (2S)-2-[5-amino-1-(5-phospho-beta-D-ribosyl)imidazole-4-carboxamido]succinate = 5-amino-1-(5-phospho-beta-D-ribosyl)imidazole-4-carboxamide + fumarate [RHEA:23920]
